A KEGG organism pathway
Organism: Streptomyces luomodiensis (Prokaryotes > Bacteria > Actinomycetota > Streptomyces)
The steps and any description are KEGG's general ones. This genome's genes are matched to them by orthology.

## Reactions
  (2R,3R,5R)-2-(S-Pantetheinyl)-carbapenam-3-carboxylate => (2R,3R,5S,6R)-6-(Methyl)-2-(S-pantetheinyl)-carbapenam-3-carboxylate. (2R,3R,5R)-2-(S-Pantetheinyl)-carbapenam-3-carboxylate + 2 S-Adenosyl-L-methionine + Reduced acceptor <=> (2R,3R,5S,6R)-6-(Methyl)-2-(S-pantetheinyl)-carbapenam-3-carboxylate + S-Adenosyl-L-homocysteine + 5'-Deoxyadenosine + L-Methionine + Acceptor (R13357, EC 2.1.1.394). Catalysed by 2-(S-pantetheinyl)-carbapenam-3-carboxylate methyltransferase: PS467_07560.
  (2R,3R,5S,6R)-6-(Methyl)-2-(S-pantetheinyl)-carbapenam-3-carboxylate => (2R,3R,5S,6R)-6-(Ethyl)-2-(S-pantetheinyl)-carbapenam-3-carboxylate. (2R,3R,5S,6R)-6-(Methyl)-2-(S-pantetheinyl)-carbapenam-3-carboxylate + 2 S-Adenosyl-L-methionine + Reduced acceptor <=> (2R,3R,5S,6R)-6-(Ethyl)-2-(S-pantetheinyl)-carbapenam-3-carboxylate + S-Adenosyl-L-homocysteine + 5'-Deoxyadenosine + L-Methionine + Acceptor (R13358, EC 2.1.1.394). Catalysed by 2-(S-pantetheinyl)-carbapenam-3-carboxylate methyltransferase: PS467_07560.
  L-Glutamate => L-Glutamyl 5-phosphate. ATP + L-Glutamate <=> ADP + L-Glutamyl 5-phosphate (R00239, EC 2.7.2.11). Catalysed by glutamate 5-kinase: proB (PS467_14985).
  L-Glutamyl 5-phosphate => L-Glutamate 5-semialdehyde. L-Glutamate 5-semialdehyde + Orthophosphate + NADP+ <=> L-Glutamyl 5-phosphate + NADPH + H+ (R03313, EC 1.2.1.41). Catalysed by glutamate-5-semialdehyde dehydrogenase: PS467_14975.
  OA-6129 C => Deacetylepithienamycin F. OA-6129 C + H2O <=> Deacetylepithienamycin F + Pantothenate (R10752, EC 3.5.1.-). Catalysed by putative pantetheine hydrolase: PS467_25305.
  C23073 => 8-Dehydroxythienamycin. C23073 + H2O <=> 8-Dehydroxythienamycin + Pantothenate (R13547). Catalysed by putative pantetheine hydrolase: PS467_25305.

The pathway described above: Carbapenem biosynthesis - Streptomyces luomodiensis
KEGG pathway sluo00332
Class: Metabolism > Biosynthesis of other secondary metabolites

Carbapenems are broad-spectrum beta-lactam antibiotics, which are often considered as the antibiotics of last resort. A naturally occurring carbapenem, thienamycin, was first discovered in Streptomyces cattleya. This diagram shows how a simple carbapenem, carbapenem-3-carboxylate, is synthesized from malonyl-CoA and pyrroline-5-carboxylate. For structurally complex carbapenems, such as thienamycin, olivanic acid, epi-thienamycin and carbapenems of the OA-6129 group, uncertainty remains about the mechanism and timing for the inversion of the C-5 carbapenam bridgehead, the desaturation of the C-2/C-3 bond and the attachment of the C-2 and C-6 side chains.
